Organism: Phyllostachys edulis
Source: MapMan bin assignment (PLAZA 5.0)

Genes assigned to this bin (4):
PH02Gene14013, PH02Gene03229, PH02Gene11340, PH02Gene35637

MapMan bin: Protein modification > phosphorylation > CMGC protein kinase superfamily > CDK protein kinase families > protein kinase (CDKG)
Identifier: 18.4.3.1.7
Parent bin: Protein modification > phosphorylation > CMGC protein kinase superfamily > CDK protein kinase families
